Hopanoid biosynthesis in Actinomadura geliboluensis

Class: Secondary metabolite biosynthesis. Proteins placed by automatic annotation (unreviewed entries).

Other members. Genes: ETD96_38525 (A0A5S4G5W5), shc (ETD96_22000, A0A5S4GTU5), shc (ETD96_13660, A0A5S4H3D3)
